Redox homeostasis > thiol-based redox regulation > thioredoxin activities > nucleoredoxin
Punica granatum, MapMan bin assignment (PLAZA 5.0)

Identifier: 10.4.3.8
Parent bin: Redox homeostasis > thiol-based redox regulation > thioredoxin activities

Genes assigned to this bin (5):
PGR031G2272, PGR083G0837, PGR119G0380, PGR142G2035, PGR142G3263
